Organism: Solanum lycopersicum
Source: MapMan bin assignment (MapMan store resource 539)

Genes assigned to this bin (2):
- Solyc12g015770
- LOC101252008 (RNA-binding NOB1-like protein)

MapMan bin: Protein biosynthesis > ribosome biogenesis > rRNA biosynthesis > ITS1 rRNA removal > pre-rRNA processing endonuclease (NOB1)
Identifier: 17.1.1.8.3
Parent bin: Protein biosynthesis > ribosome biogenesis > rRNA biosynthesis > ITS1 rRNA removal
